Rsa1.0_02322.1_g00006.1 targets
Raphanus sativus, PlantRegMap

Method: promoter motif matches that lie in conserved elements or pass the FunTFBS conservation filter

Targets with a functional binding site (FunTFBS) (537):
Rsa1.0_00001.1_g00035.1, Rsa1.0_00001.1_g00065.1, Rsa1.0_00002.1_g00053.1, Rsa1.0_00008.1_g00031.1, Rsa1.0_00008.1_g00032.1, Rsa1.0_00009.1_g00015.1, Rsa1.0_00009.1_g00016.1, Rsa1.0_00010.1_g00010.1, Rsa1.0_00015.1_g00022.1, Rsa1.0_00015.1_g00049.1, Rsa1.0_00015.1_g00059.1, Rsa1.0_00015.1_g00082.1, Rsa1.0_00016.1_g00037.1, Rsa1.0_00017.1_g00007.1, Rsa1.0_00018.1_g00002.1, Rsa1.0_00019.1_g00053.1, Rsa1.0_00020.1_g00022.1, Rsa1.0_00022.1_g00038.1, Rsa1.0_00026.1_g00012.1, Rsa1.0_00027.1_g00024.1, Rsa1.0_00027.1_g00029.1, Rsa1.0_00027.1_g00030.1, Rsa1.0_00029.1_g00021.1, Rsa1.0_00033.1_g00057.1, Rsa1.0_00034.1_g00019.1,
Rsa1.0_00035.1_g00009.1, Rsa1.0_00037.1_g00035.1, Rsa1.0_00039.1_g00046.1, Rsa1.0_00039.1_g00055.1, Rsa1.0_00041.1_g00036.1, Rsa1.0_00046.1_g00011.1, Rsa1.0_00046.1_g00014.1, Rsa1.0_00047.1_g00029.1, Rsa1.0_00048.1_g00021.1, Rsa1.0_00048.1_g00024.1, Rsa1.0_00048.1_g00039.1, Rsa1.0_00054.1_g00013.1, Rsa1.0_00055.1_g00002.1, Rsa1.0_00055.1_g00026.1, Rsa1.0_00059.1_g00024.1, Rsa1.0_00061.1_g00025.1, Rsa1.0_00062.1_g00025.1, Rsa1.0_00064.1_g00002.1, Rsa1.0_00064.1_g00011.1, Rsa1.0_00064.1_g00040.1, Rsa1.0_00066.1_g00004.1, Rsa1.0_00066.1_g00017.1, Rsa1.0_00071.1_g00050.1, Rsa1.0_00073.1_g00008.1, Rsa1.0_00073.1_g00020.1,
Rsa1.0_00077.1_g00012.1, Rsa1.0_00078.1_g00006.1, Rsa1.0_00080.1_g00026.1, Rsa1.0_00082.1_g00019.1, Rsa1.0_00083.1_g00004.1, Rsa1.0_00083.1_g00026.1, Rsa1.0_00084.1_g00013.1, Rsa1.0_00087.1_g00062.1, Rsa1.0_00087.1_g00063.1, Rsa1.0_00088.1_g00018.1, Rsa1.0_00088.1_g00024.1, Rsa1.0_00090.1_g00021.1, Rsa1.0_00092.1_g00065.1, Rsa1.0_00092.1_g00080.1, Rsa1.0_00093.1_g00033.1, Rsa1.0_00096.1_g00013.1, Rsa1.0_00098.1_g00018.1, Rsa1.0_00098.1_g00021.1, Rsa1.0_00100.1_g00004.1, Rsa1.0_00100.1_g00006.1, Rsa1.0_00100.1_g00007.1, Rsa1.0_00100.1_g00013.1, Rsa1.0_00101.1_g00048.1, Rsa1.0_00101.1_g00049.1, Rsa1.0_00101.1_g00053.1,
Rsa1.0_00102.1_g00029.1, Rsa1.0_00104.1_g00038.1, Rsa1.0_00104.1_g00039.1, Rsa1.0_00105.1_g00026.1, Rsa1.0_00110.1_g00014.1, Rsa1.0_00111.1_g00011.1, Rsa1.0_00111.1_g00038.1, Rsa1.0_00112.1_g00020.1, Rsa1.0_00113.1_g00011.1, Rsa1.0_00116.1_g00026.1, Rsa1.0_00121.1_g00034.1, Rsa1.0_00122.1_g00016.1, Rsa1.0_00123.1_g00003.1, Rsa1.0_00123.1_g00055.1, Rsa1.0_00123.1_g00056.1, Rsa1.0_00123.1_g00060.1, Rsa1.0_00125.1_g00015.1, Rsa1.0_00126.1_g00006.1, Rsa1.0_00127.1_g00028.1, Rsa1.0_00131.1_g00008.1, Rsa1.0_00131.1_g00071.1, Rsa1.0_00131.1_g00072.1, Rsa1.0_00132.1_g00008.1, Rsa1.0_00135.1_g00032.1, Rsa1.0_00155.1_g00010.1,
Rsa1.0_00158.1_g00007.1, Rsa1.0_00159.1_g00016.1, Rsa1.0_00161.1_g00008.1, Rsa1.0_00161.1_g00009.1, Rsa1.0_00161.1_g00016.1, Rsa1.0_00170.1_g00023.1, Rsa1.0_00171.1_g00010.1, Rsa1.0_00171.1_g00017.1, Rsa1.0_00171.1_g00021.1, Rsa1.0_00173.1_g00012.1, Rsa1.0_00173.1_g00040.1, Rsa1.0_00176.1_g00025.1, Rsa1.0_00177.1_g00002.1, Rsa1.0_00179.1_g00048.1, Rsa1.0_00183.1_g00011.1, Rsa1.0_00183.1_g00015.1, Rsa1.0_00190.1_g00052.1, Rsa1.0_00193.1_g00017.1, Rsa1.0_00196.1_g00002.1, Rsa1.0_00196.1_g00003.1, Rsa1.0_00198.1_g00033.1, Rsa1.0_00201.1_g00045.1, Rsa1.0_00205.1_g00013.1, Rsa1.0_00212.1_g00005.1, Rsa1.0_00212.1_g00006.1,
Rsa1.0_00212.1_g00007.1, Rsa1.0_00215.1_g00008.1, Rsa1.0_00216.1_g00015.1, Rsa1.0_00233.1_g00016.1, Rsa1.0_00236.1_g00019.1, Rsa1.0_00240.1_g00003.1, Rsa1.0_00244.1_g00014.1, Rsa1.0_00244.1_g00015.1, Rsa1.0_00248.1_g00017.1, Rsa1.0_00248.1_g00018.1, Rsa1.0_00251.1_g00042.1, Rsa1.0_00252.1_g00009.1, Rsa1.0_00252.1_g00013.1, Rsa1.0_00254.1_g00016.1, Rsa1.0_00254.1_g00017.1, Rsa1.0_00269.1_g00020.1, Rsa1.0_00270.1_g00003.1, Rsa1.0_00271.1_g00013.1, Rsa1.0_00272.1_g00008.1, Rsa1.0_00274.1_g00027.1, Rsa1.0_00280.1_g00017.1, Rsa1.0_00284.1_g00012.1, Rsa1.0_00284.1_g00028.1, Rsa1.0_00285.1_g00018.1, Rsa1.0_00291.1_g00010.1,
Rsa1.0_00296.1_g00010.1, Rsa1.0_00297.1_g00006.1, Rsa1.0_00299.1_g00008.1, Rsa1.0_00302.1_g00018.1, Rsa1.0_00304.1_g00003.1, Rsa1.0_00304.1_g00004.1, Rsa1.0_00305.1_g00025.1, Rsa1.0_00307.1_g00005.1, Rsa1.0_00307.1_g00011.1, Rsa1.0_00313.1_g00012.1, Rsa1.0_00322.1_g00001.1, Rsa1.0_00330.1_g00002.1, Rsa1.0_00336.1_g00022.1, Rsa1.0_00341.1_g00030.1, Rsa1.0_00354.1_g00019.1, Rsa1.0_00358.1_g00007.1, Rsa1.0_00360.1_g00018.1, Rsa1.0_00374.1_g00016.1, Rsa1.0_00380.1_g00021.1, Rsa1.0_00380.1_g00022.1, Rsa1.0_00381.1_g00011.1, Rsa1.0_00382.1_g00030.1, Rsa1.0_00383.1_g00011.1, Rsa1.0_00387.1_g00014.1, Rsa1.0_00392.1_g00007.1,
Rsa1.0_00397.1_g00013.1, Rsa1.0_00397.1_g00014.1, Rsa1.0_00401.1_g00023.1, Rsa1.0_00403.1_g00008.1, Rsa1.0_00408.1_g00014.1, Rsa1.0_00409.1_g00014.1, Rsa1.0_00409.1_g00015.1, Rsa1.0_00416.1_g00004.1, Rsa1.0_00416.1_g00011.1, Rsa1.0_00416.1_g00012.1, Rsa1.0_00434.1_g00012.1, Rsa1.0_00436.1_g00001.1, Rsa1.0_00439.1_g00016.1, Rsa1.0_00449.1_g00012.1, Rsa1.0_00453.1_g00017.1, Rsa1.0_00454.1_g00012.1, Rsa1.0_00464.1_g00016.1, Rsa1.0_00464.1_g00017.1, Rsa1.0_00470.1_g00010.1, Rsa1.0_00473.1_g00011.1, Rsa1.0_00502.1_g00010.1, Rsa1.0_00518.1_g00005.1, Rsa1.0_00529.1_g00001.1, Rsa1.0_00539.1_g00004.1, Rsa1.0_00539.1_g00010.1,
Rsa1.0_00545.1_g00004.1, Rsa1.0_00545.1_g00014.1, Rsa1.0_00552.1_g00008.1, Rsa1.0_00552.1_g00022.1, Rsa1.0_00552.1_g00023.1, Rsa1.0_00556.1_g00003.1, Rsa1.0_00556.1_g00036.1, Rsa1.0_00564.1_g00009.1, Rsa1.0_00571.1_g00030.1, Rsa1.0_00577.1_g00020.1, Rsa1.0_00602.1_g00010.1, Rsa1.0_00602.1_g00011.1, Rsa1.0_00604.1_g00003.1, Rsa1.0_00640.1_g00010.1, Rsa1.0_00640.1_g00011.1, Rsa1.0_00653.1_g00004.1, Rsa1.0_00653.1_g00005.1, Rsa1.0_00676.1_g00003.1, Rsa1.0_00681.1_g00007.1, Rsa1.0_00697.1_g00007.1, Rsa1.0_00706.1_g00011.1, Rsa1.0_00706.1_g00033.1, Rsa1.0_00707.1_g00025.1, Rsa1.0_00711.1_g00003.1, Rsa1.0_00711.1_g00005.1,
Rsa1.0_00740.1_g00002.1, Rsa1.0_00751.1_g00006.1, Rsa1.0_00757.1_g00011.1, Rsa1.0_00764.1_g00010.1, Rsa1.0_00773.1_g00003.1, Rsa1.0_00773.1_g00004.1, Rsa1.0_00778.1_g00016.1, Rsa1.0_00784.1_g00014.1, Rsa1.0_00785.1_g00006.1, Rsa1.0_00786.1_g00010.1, Rsa1.0_00789.1_g00010.1, Rsa1.0_00793.1_g00002.1, Rsa1.0_00793.1_g00012.1, Rsa1.0_00797.1_g00002.1, Rsa1.0_00804.1_g00006.1, Rsa1.0_00807.1_g00007.1, Rsa1.0_00812.1_g00007.1, Rsa1.0_00815.1_g00006.1, Rsa1.0_00816.1_g00016.1, Rsa1.0_00817.1_g00008.1, Rsa1.0_00825.1_g00004.1, Rsa1.0_00825.1_g00005.1, Rsa1.0_00837.1_g00011.1, Rsa1.0_00838.1_g00002.1, Rsa1.0_00861.1_g00006.1,
Rsa1.0_00867.1_g00011.1, Rsa1.0_00867.1_g00012.1, Rsa1.0_00868.1_g00008.1, Rsa1.0_00868.1_g00009.1, Rsa1.0_00890.1_g00010.1, Rsa1.0_00890.1_g00011.1, Rsa1.0_00897.1_g00005.1, Rsa1.0_00915.1_g00012.1, Rsa1.0_00920.1_g00026.1, Rsa1.0_00920.1_g00027.1, Rsa1.0_00938.1_g00011.1, Rsa1.0_00940.1_g00010.1, Rsa1.0_00942.1_g00007.1, Rsa1.0_00954.1_g00006.1, Rsa1.0_00977.1_g00010.1, Rsa1.0_00977.1_g00013.1, Rsa1.0_00980.1_g00010.1, Rsa1.0_00990.1_g00004.1, Rsa1.0_01009.1_g00009.1, Rsa1.0_01011.1_g00003.1, Rsa1.0_01026.1_g00005.1, Rsa1.0_01026.1_g00006.1, Rsa1.0_01047.1_g00002.1, Rsa1.0_01070.1_g00006.1, Rsa1.0_01080.1_g00007.1,
Rsa1.0_01081.1_g00033.1, Rsa1.0_01085.1_g00006.1, Rsa1.0_01085.1_g00007.1, Rsa1.0_01085.1_g00009.1, Rsa1.0_01091.1_g00005.1, Rsa1.0_01091.1_g00006.1, Rsa1.0_01091.1_g00010.1, Rsa1.0_01094.1_g00005.1, Rsa1.0_01094.1_g00006.1, Rsa1.0_01111.1_g00010.1, Rsa1.0_01129.1_g00005.1, Rsa1.0_01130.1_g00003.1, Rsa1.0_01158.1_g00006.1, Rsa1.0_01180.1_g00004.1, Rsa1.0_01180.1_g00005.1, Rsa1.0_01182.1_g00010.1, Rsa1.0_01192.1_g00002.1, Rsa1.0_01200.1_g00009.1, Rsa1.0_01206.1_g00003.1, Rsa1.0_01241.1_g00001.1, Rsa1.0_01241.1_g00003.1, Rsa1.0_01247.1_g00007.1, Rsa1.0_01261.1_g00005.1, Rsa1.0_01287.1_g00002.1, Rsa1.0_01294.1_g00011.1,
Rsa1.0_01297.1_g00008.1, Rsa1.0_01310.1_g00001.1, Rsa1.0_01319.1_g00004.1, Rsa1.0_01352.1_g00005.1, Rsa1.0_01352.1_g00006.1, Rsa1.0_01376.1_g00009.1, Rsa1.0_01423.1_g00002.1, Rsa1.0_01482.1_g00004.1, Rsa1.0_01493.1_g00009.1, Rsa1.0_01494.1_g00002.1, Rsa1.0_01502.1_g00007.1, Rsa1.0_01507.1_g00005.1, Rsa1.0_01523.1_g00006.1, Rsa1.0_01529.1_g00004.1, Rsa1.0_01529.1_g00005.1, Rsa1.0_01540.1_g00012.1, Rsa1.0_01545.1_g00008.1, Rsa1.0_01569.1_g00006.1, Rsa1.0_01585.1_g00005.1, Rsa1.0_01595.1_g00008.1, Rsa1.0_01603.1_g00001.1, Rsa1.0_01603.1_g00002.1, Rsa1.0_01625.1_g00006.1, Rsa1.0_01628.1_g00009.1, Rsa1.0_01634.1_g00012.1,
Rsa1.0_01637.1_g00005.1, Rsa1.0_01646.1_g00002.1, Rsa1.0_01650.1_g00010.1, Rsa1.0_01668.1_g00004.1, Rsa1.0_01668.1_g00008.1, Rsa1.0_01674.1_g00016.1, Rsa1.0_01696.1_g00005.1, Rsa1.0_01707.1_g00002.1, Rsa1.0_01707.1_g00003.1, Rsa1.0_01712.1_g00006.1, Rsa1.0_01712.1_g00007.1, Rsa1.0_01722.1_g00005.1, Rsa1.0_01735.1_g00007.1, Rsa1.0_01761.1_g00002.1, Rsa1.0_01768.1_g00008.1, Rsa1.0_01770.1_g00008.1, Rsa1.0_01771.1_g00009.1, Rsa1.0_01772.1_g00003.1, Rsa1.0_01778.1_g00004.1, Rsa1.0_01789.1_g00010.1, Rsa1.0_01803.1_g00012.1, Rsa1.0_01803.1_g00014.1, Rsa1.0_01866.1_g00006.1, Rsa1.0_01884.1_g00004.1, Rsa1.0_01884.1_g00005.1,
Rsa1.0_01884.1_g00008.1, Rsa1.0_01904.1_g00007.1, Rsa1.0_01905.1_g00003.1, Rsa1.0_01926.1_g00003.1, Rsa1.0_01926.1_g00004.1, Rsa1.0_01933.1_g00001.1, Rsa1.0_01937.1_g00007.1, Rsa1.0_01941.1_g00003.1, Rsa1.0_01957.1_g00008.1, Rsa1.0_01958.1_g00004.1, Rsa1.0_01958.1_g00005.1, Rsa1.0_01976.1_g00003.1, Rsa1.0_01983.1_g00008.1, Rsa1.0_01997.1_g00003.1, Rsa1.0_02020.1_g00017.1, Rsa1.0_02026.1_g00006.1, Rsa1.0_02030.1_g00004.1, Rsa1.0_02050.1_g00003.1, Rsa1.0_02064.1_g00013.1, Rsa1.0_02082.1_g00004.1, Rsa1.0_02085.1_g00002.1, Rsa1.0_02116.1_g00005.1, Rsa1.0_02120.1_g00004.1, Rsa1.0_02146.1_g00002.1, Rsa1.0_02173.1_g00002.1,
Rsa1.0_02184.1_g00002.1, Rsa1.0_02184.1_g00003.1, Rsa1.0_02195.1_g00004.1, Rsa1.0_02224.1_g00001.1, Rsa1.0_02225.1_g00004.1, Rsa1.0_02226.1_g00005.1, Rsa1.0_02269.1_g00008.1, Rsa1.0_02281.1_g00012.1, Rsa1.0_02282.1_g00008.1, Rsa1.0_02322.1_g00003.1, Rsa1.0_02331.1_g00001.1, Rsa1.0_02347.1_g00003.1, Rsa1.0_02350.1_g00002.1, Rsa1.0_02358.1_g00003.1, Rsa1.0_02358.1_g00004.1, Rsa1.0_02365.1_g00007.1, Rsa1.0_02375.1_g00005.1, Rsa1.0_02379.1_g00005.1, Rsa1.0_02395.1_g00002.1, Rsa1.0_02400.1_g00003.1, Rsa1.0_02401.1_g00006.1, Rsa1.0_02412.1_g00007.1, Rsa1.0_02421.1_g00003.1, Rsa1.0_02431.1_g00001.1, Rsa1.0_02466.1_g00007.1,
Rsa1.0_02470.1_g00005.1, Rsa1.0_02471.1_g00003.1, Rsa1.0_02478.1_g00001.1, Rsa1.0_02508.1_g00001.1, Rsa1.0_02517.1_g00001.1, Rsa1.0_02538.1_g00001.1, Rsa1.0_02552.1_g00004.1, Rsa1.0_02558.1_g00002.1, Rsa1.0_02569.1_g00002.1, Rsa1.0_02569.1_g00004.1, Rsa1.0_02580.1_g00005.1, Rsa1.0_02584.1_g00002.1, Rsa1.0_02586.1_g00004.1, Rsa1.0_02589.1_g00002.1, Rsa1.0_02606.1_g00002.1, Rsa1.0_02628.1_g00004.1, Rsa1.0_02633.1_g00001.1, Rsa1.0_02668.1_g00003.1, Rsa1.0_02686.1_g00007.1, Rsa1.0_02707.1_g00007.1, Rsa1.0_02719.1_g00003.1, Rsa1.0_02723.1_g00003.1, Rsa1.0_02723.1_g00004.1, Rsa1.0_02744.1_g00004.1, Rsa1.0_02766.1_g00006.1,
Rsa1.0_02797.1_g00002.1, Rsa1.0_02797.1_g00005.1, Rsa1.0_02811.1_g00006.1, Rsa1.0_02820.1_g00006.1, Rsa1.0_02834.1_g00003.1, Rsa1.0_02834.1_g00004.1, Rsa1.0_02844.1_g00001.1, Rsa1.0_02852.1_g00001.1, Rsa1.0_02853.1_g00005.1, Rsa1.0_02867.1_g00005.1, Rsa1.0_02879.1_g00002.1, Rsa1.0_02884.1_g00002.1, Rsa1.0_02884.1_g00006.1, Rsa1.0_02928.1_g00002.1, Rsa1.0_02928.1_g00003.1, Rsa1.0_02929.1_g00007.1, Rsa1.0_02929.1_g00008.1, Rsa1.0_02937.1_g00003.1, Rsa1.0_02961.1_g00001.1, Rsa1.0_02962.1_g00002.1, Rsa1.0_02984.1_g00003.1, Rsa1.0_02996.1_g00004.1, Rsa1.0_03019.1_g00002.1, Rsa1.0_03029.1_g00002.1, Rsa1.0_03098.1_g00003.1,
Rsa1.0_03100.1_g00001.1, Rsa1.0_03125.1_g00009.1, Rsa1.0_03131.1_g00004.1, Rsa1.0_03184.1_g00004.1, Rsa1.0_03225.1_g00004.1, Rsa1.0_03241.1_g00004.1, Rsa1.0_03258.1_g00003.1, Rsa1.0_03348.1_g00003.1, Rsa1.0_03368.1_g00004.1, Rsa1.0_03409.1_g00001.1, Rsa1.0_03413.1_g00002.1, Rsa1.0_03433.1_g00003.1, Rsa1.0_03448.1_g00004.1, Rsa1.0_03448.1_g00005.1, Rsa1.0_03448.1_g00006.1, Rsa1.0_03474.1_g00001.1, Rsa1.0_03490.1_g00003.1, Rsa1.0_03540.1_g00001.1, Rsa1.0_03546.1_g00001.1, Rsa1.0_03567.1_g00005.1, Rsa1.0_03598.1_g00003.1, Rsa1.0_03655.1_g00002.1, Rsa1.0_03661.1_g00003.1, Rsa1.0_03692.1_g00001.1, Rsa1.0_03713.1_g00003.1,
Rsa1.0_03746.1_g00002.1, Rsa1.0_03852.1_g00003.1, Rsa1.0_03885.1_g00003.1, Rsa1.0_03925.1_g00003.1, Rsa1.0_03943.1_g00002.1, Rsa1.0_03992.1_g00004.1, Rsa1.0_04051.1_g00003.1, Rsa1.0_04073.1_g00003.1, Rsa1.0_04098.1_g00002.1, Rsa1.0_04110.1_g00001.1, Rsa1.0_04110.1_g00002.1, Rsa1.0_04116.1_g00001.1, Rsa1.0_04126.1_g00003.1, Rsa1.0_04142.1_g00001.1, Rsa1.0_04159.1_g00003.1, Rsa1.0_04223.1_g00003.1, Rsa1.0_04317.1_g00002.1, Rsa1.0_04398.1_g00001.1, Rsa1.0_04482.1_g00003.1, Rsa1.0_04526.1_g00002.1, Rsa1.0_04569.1_g00002.1, Rsa1.0_04628.1_g00001.1, Rsa1.0_04651.1_g00002.1, Rsa1.0_04768.1_g00001.1, Rsa1.0_04789.1_g00004.1,
Rsa1.0_04794.1_g00004.1, Rsa1.0_04855.1_g00001.1, Rsa1.0_04863.1_g00003.1, Rsa1.0_04893.1_g00003.1, Rsa1.0_04954.1_g00001.1, Rsa1.0_04956.1_g00001.1, Rsa1.0_04975.1_g00001.1, Rsa1.0_04995.1_g00001.1, Rsa1.0_05013.1_g00002.1, Rsa1.0_05015.1_g00001.1, Rsa1.0_05015.1_g00005.1, Rsa1.0_05109.1_g00001.1, Rsa1.0_05127.1_g00004.1, Rsa1.0_05130.1_g00004.1, Rsa1.0_05267.1_g00003.1, Rsa1.0_05346.1_g00002.1, Rsa1.0_05393.1_g00002.1, Rsa1.0_05396.1_g00002.1, Rsa1.0_05631.1_g00001.1, Rsa1.0_05692.1_g00003.1, Rsa1.0_05692.1_g00004.1, Rsa1.0_05837.1_g00001.1, Rsa1.0_05865.1_g00002.1, Rsa1.0_05943.1_g00002.1, Rsa1.0_05951.1_g00002.1,
Rsa1.0_05984.1_g00003.1, Rsa1.0_05984.1_g00004.1, Rsa1.0_06113.1_g00003.1, Rsa1.0_06149.1_g00003.1, Rsa1.0_06203.1_g00001.1, Rsa1.0_06343.1_g00002.1, Rsa1.0_06376.1_g00002.1, Rsa1.0_06516.1_g00001.1, Rsa1.0_06807.1_g00003.1, Rsa1.0_07021.1_g00003.1, Rsa1.0_07025.1_g00001.1, Rsa1.0_08048.1_g00005.1

Targets with a motif in a conserved element (613):
Rsa1.0_00002.1_g00062.1, Rsa1.0_00006.1_g00035.1, Rsa1.0_00006.1_g00053.1, Rsa1.0_00006.1_g00054.1, Rsa1.0_00008.1_g00054.1, Rsa1.0_00010.1_g00004.1, Rsa1.0_00010.1_g00005.1, Rsa1.0_00013.1_g00012.1, Rsa1.0_00014.1_g00008.1, Rsa1.0_00014.1_g00009.1, Rsa1.0_00016.1_g00003.1, Rsa1.0_00016.1_g00067.1, Rsa1.0_00016.1_g00078.1, Rsa1.0_00017.1_g00008.1, Rsa1.0_00017.1_g00009.1, Rsa1.0_00017.1_g00154.1, Rsa1.0_00018.1_g00034.1, Rsa1.0_00020.1_g00039.1, Rsa1.0_00026.1_g00028.1, Rsa1.0_00027.1_g00049.1, Rsa1.0_00028.1_g00051.1, Rsa1.0_00032.1_g00006.1, Rsa1.0_00032.1_g00021.1, Rsa1.0_00032.1_g00027.1, Rsa1.0_00032.1_g00033.1,
Rsa1.0_00036.1_g00035.1, Rsa1.0_00037.1_g00039.1, Rsa1.0_00038.1_g00038.1, Rsa1.0_00039.1_g00031.1, Rsa1.0_00040.1_g00019.1, Rsa1.0_00040.1_g00020.1, Rsa1.0_00040.1_g00037.1, Rsa1.0_00040.1_g00062.1, Rsa1.0_00043.1_g00022.1, Rsa1.0_00044.1_g00046.1, Rsa1.0_00046.1_g00015.1, Rsa1.0_00046.1_g00031.1, Rsa1.0_00047.1_g00037.1, Rsa1.0_00051.1_g00009.1, Rsa1.0_00055.1_g00043.1, Rsa1.0_00056.1_g00013.1, Rsa1.0_00059.1_g00029.1, Rsa1.0_00061.1_g00024.1, Rsa1.0_00064.1_g00018.1, Rsa1.0_00067.1_g00003.1, Rsa1.0_00067.1_g00007.1, Rsa1.0_00067.1_g00008.1, Rsa1.0_00067.1_g00009.1, Rsa1.0_00067.1_g00020.1, Rsa1.0_00067.1_g00024.1,
Rsa1.0_00070.1_g00027.1, Rsa1.0_00071.1_g00057.1, Rsa1.0_00075.1_g00004.1, Rsa1.0_00077.1_g00014.1, Rsa1.0_00077.1_g00015.1, Rsa1.0_00078.1_g00015.1, Rsa1.0_00079.1_g00038.1, Rsa1.0_00079.1_g00046.1, Rsa1.0_00080.1_g00008.1, Rsa1.0_00082.1_g00004.1, Rsa1.0_00082.1_g00006.1, Rsa1.0_00083.1_g00034.1, Rsa1.0_00085.1_g00003.1, Rsa1.0_00086.1_g00009.1, Rsa1.0_00087.1_g00025.1, Rsa1.0_00087.1_g00060.1, Rsa1.0_00087.1_g00077.1, Rsa1.0_00088.1_g00013.1, Rsa1.0_00090.1_g00027.1, Rsa1.0_00090.1_g00028.1, Rsa1.0_00092.1_g00070.1, Rsa1.0_00094.1_g00035.1, Rsa1.0_00097.1_g00007.1, Rsa1.0_00097.1_g00031.1, Rsa1.0_00098.1_g00006.1,
Rsa1.0_00099.1_g00002.1, Rsa1.0_00099.1_g00003.1, Rsa1.0_00099.1_g00032.1, Rsa1.0_00100.1_g00030.1, Rsa1.0_00101.1_g00015.1, Rsa1.0_00104.1_g00014.1, Rsa1.0_00110.1_g00012.1, Rsa1.0_00113.1_g00015.1, Rsa1.0_00116.1_g00004.1, Rsa1.0_00116.1_g00050.1, Rsa1.0_00117.1_g00028.1, Rsa1.0_00118.1_g00020.1, Rsa1.0_00122.1_g00022.1, Rsa1.0_00123.1_g00068.1, Rsa1.0_00129.1_g00024.1, Rsa1.0_00131.1_g00053.1, Rsa1.0_00131.1_g00054.1, Rsa1.0_00131.1_g00066.1, Rsa1.0_00135.1_g00017.1, Rsa1.0_00139.1_g00021.1, Rsa1.0_00141.1_g00020.1, Rsa1.0_00141.1_g00021.1, Rsa1.0_00143.1_g00007.1, Rsa1.0_00144.1_g00016.1, Rsa1.0_00145.1_g00016.1,
Rsa1.0_00145.1_g00020.1, Rsa1.0_00145.1_g00031.1, Rsa1.0_00150.1_g00011.1, Rsa1.0_00152.1_g00034.1, Rsa1.0_00154.1_g00017.1, Rsa1.0_00157.1_g00046.1, Rsa1.0_00157.1_g00048.1, Rsa1.0_00158.1_g00001.1, Rsa1.0_00158.1_g00002.1, Rsa1.0_00159.1_g00011.1, Rsa1.0_00160.1_g00028.1, Rsa1.0_00162.1_g00005.1, Rsa1.0_00168.1_g00011.1, Rsa1.0_00168.1_g00019.1, Rsa1.0_00171.1_g00012.1, Rsa1.0_00178.1_g00002.1, Rsa1.0_00178.1_g00003.1, Rsa1.0_00178.1_g00011.1, Rsa1.0_00179.1_g00014.1, Rsa1.0_00179.1_g00016.1, Rsa1.0_00179.1_g00053.1, Rsa1.0_00180.1_g00020.1, Rsa1.0_00182.1_g00022.1, Rsa1.0_00185.1_g00005.1, Rsa1.0_00190.1_g00033.1,
Rsa1.0_00190.1_g00051.1, Rsa1.0_00193.1_g00016.1, Rsa1.0_00193.1_g00029.1, Rsa1.0_00195.1_g00011.1, Rsa1.0_00195.1_g00026.1, Rsa1.0_00197.1_g00021.1, Rsa1.0_00201.1_g00002.1, Rsa1.0_00201.1_g00021.1, Rsa1.0_00202.1_g00014.1, Rsa1.0_00202.1_g00015.1, Rsa1.0_00205.1_g00033.1, Rsa1.0_00211.1_g00034.1, Rsa1.0_00215.1_g00009.1, Rsa1.0_00216.1_g00005.1, Rsa1.0_00221.1_g00002.1, Rsa1.0_00222.1_g00020.1, Rsa1.0_00223.1_g00021.1, Rsa1.0_00225.1_g00012.1, Rsa1.0_00226.1_g00015.1, Rsa1.0_00231.1_g00007.1, Rsa1.0_00231.1_g00008.1, Rsa1.0_00237.1_g00002.1, Rsa1.0_00237.1_g00015.1, Rsa1.0_00238.1_g00003.1, Rsa1.0_00240.1_g00007.1,
Rsa1.0_00244.1_g00012.1, Rsa1.0_00245.1_g00010.1, Rsa1.0_00247.1_g00006.1, Rsa1.0_00248.1_g00012.1, Rsa1.0_00250.1_g00018.1, Rsa1.0_00251.1_g00017.1, Rsa1.0_00253.1_g00031.1, Rsa1.0_00260.1_g00001.1, Rsa1.0_00271.1_g00015.1, Rsa1.0_00271.1_g00020.1, Rsa1.0_00273.1_g00009.1, Rsa1.0_00273.1_g00020.1, Rsa1.0_00273.1_g00021.1, Rsa1.0_00273.1_g00039.1, Rsa1.0_00275.1_g00022.1, Rsa1.0_00277.1_g00017.1, Rsa1.0_00278.1_g00029.1, Rsa1.0_00278.1_g00030.1, Rsa1.0_00282.1_g00018.1, Rsa1.0_00286.1_g00013.1, Rsa1.0_00292.1_g00003.1, Rsa1.0_00293.1_g00040.1, Rsa1.0_00296.1_g00011.1, Rsa1.0_00296.1_g00012.1, Rsa1.0_00297.1_g00007.1,
Rsa1.0_00300.1_g00010.1, Rsa1.0_00301.1_g00037.1, Rsa1.0_00303.1_g00003.1, Rsa1.0_00303.1_g00006.1, Rsa1.0_00305.1_g00013.1, Rsa1.0_00306.1_g00008.1, Rsa1.0_00313.1_g00004.1, Rsa1.0_00318.1_g00001.1, Rsa1.0_00318.1_g00008.1, Rsa1.0_00320.1_g00003.1, Rsa1.0_00320.1_g00015.1, Rsa1.0_00322.1_g00005.1, Rsa1.0_00323.1_g00002.1, Rsa1.0_00323.1_g00003.1, Rsa1.0_00324.1_g00004.1, Rsa1.0_00326.1_g00006.1, Rsa1.0_00333.1_g00016.1, Rsa1.0_00336.1_g00043.1, Rsa1.0_00337.1_g00004.1, Rsa1.0_00344.1_g00006.1, Rsa1.0_00346.1_g00010.1, Rsa1.0_00353.1_g00001.1, Rsa1.0_00360.1_g00004.1, Rsa1.0_00361.1_g00009.1, Rsa1.0_00369.1_g00002.1,
Rsa1.0_00370.1_g00007.1, Rsa1.0_00383.1_g00015.1, Rsa1.0_00383.1_g00026.1, Rsa1.0_00384.1_g00004.1, Rsa1.0_00384.1_g00006.1, Rsa1.0_00389.1_g00017.1, Rsa1.0_00389.1_g00018.1, Rsa1.0_00394.1_g00007.1, Rsa1.0_00398.1_g00012.1, Rsa1.0_00398.1_g00015.1, Rsa1.0_00398.1_g00020.1, Rsa1.0_00406.1_g00012.1, Rsa1.0_00406.1_g00013.1, Rsa1.0_00412.1_g00007.1, Rsa1.0_00413.1_g00002.1, Rsa1.0_00417.1_g00040.1, Rsa1.0_00419.1_g00009.1, Rsa1.0_00423.1_g00005.1, Rsa1.0_00426.1_g00015.1, Rsa1.0_00427.1_g00014.1, Rsa1.0_00428.1_g00002.1, Rsa1.0_00445.1_g00009.1, Rsa1.0_00453.1_g00013.1, Rsa1.0_00457.1_g00021.1, Rsa1.0_00466.1_g00003.1,
Rsa1.0_00472.1_g00015.1, Rsa1.0_00472.1_g00016.1, Rsa1.0_00473.1_g00014.1, Rsa1.0_00476.1_g00002.1, Rsa1.0_00480.1_g00020.1, Rsa1.0_00483.1_g00009.1, Rsa1.0_00483.1_g00010.1, Rsa1.0_00489.1_g00010.1, Rsa1.0_00490.1_g00002.1, Rsa1.0_00493.1_g00008.1, Rsa1.0_00506.1_g00003.1, Rsa1.0_00531.1_g00014.1, Rsa1.0_00552.1_g00013.1, Rsa1.0_00556.1_g00008.1, Rsa1.0_00556.1_g00032.1, Rsa1.0_00556.1_g00033.1, Rsa1.0_00562.1_g00004.1, Rsa1.0_00566.1_g00007.1, Rsa1.0_00569.1_g00011.1, Rsa1.0_00569.1_g00013.1, Rsa1.0_00573.1_g00005.1, Rsa1.0_00578.1_g00004.1, Rsa1.0_00589.1_g00031.1, Rsa1.0_00596.1_g00005.1, Rsa1.0_00596.1_g00007.1,
Rsa1.0_00602.1_g00001.1, Rsa1.0_00602.1_g00008.1, Rsa1.0_00604.1_g00009.1, Rsa1.0_00604.1_g00010.1, Rsa1.0_00615.1_g00003.1, Rsa1.0_00625.1_g00005.1, Rsa1.0_00628.1_g00010.1, Rsa1.0_00632.1_g00005.1, Rsa1.0_00635.1_g00006.1, Rsa1.0_00635.1_g00009.1, Rsa1.0_00636.1_g00009.1, Rsa1.0_00636.1_g00010.1, Rsa1.0_00642.1_g00006.1, Rsa1.0_00642.1_g00010.1, Rsa1.0_00643.1_g00010.1, Rsa1.0_00654.1_g00007.1, Rsa1.0_00670.1_g00003.1, Rsa1.0_00671.1_g00014.1, Rsa1.0_00675.1_g00004.1, Rsa1.0_00677.1_g00009.1, Rsa1.0_00679.1_g00004.1, Rsa1.0_00707.1_g00004.1, Rsa1.0_00707.1_g00026.1, Rsa1.0_00714.1_g00004.1, Rsa1.0_00714.1_g00005.1,
Rsa1.0_00720.1_g00006.1, Rsa1.0_00720.1_g00014.1, Rsa1.0_00720.1_g00017.1, Rsa1.0_00728.1_g00008.1, Rsa1.0_00746.1_g00009.1, Rsa1.0_00770.1_g00003.1, Rsa1.0_00772.1_g00003.1, Rsa1.0_00772.1_g00008.1, Rsa1.0_00777.1_g00005.1, Rsa1.0_00779.1_g00006.1, Rsa1.0_00782.1_g00007.1, Rsa1.0_00786.1_g00008.1, Rsa1.0_00786.1_g00009.1, Rsa1.0_00801.1_g00003.1, Rsa1.0_00816.1_g00034.1, Rsa1.0_00821.1_g00013.1, Rsa1.0_00826.1_g00010.1, Rsa1.0_00839.1_g00012.1, Rsa1.0_00848.1_g00002.1, Rsa1.0_00860.1_g00005.1, Rsa1.0_00861.1_g00002.1, Rsa1.0_00872.1_g00007.1, Rsa1.0_00883.1_g00010.1, Rsa1.0_00888.1_g00012.1, Rsa1.0_00902.1_g00004.1,
Rsa1.0_00911.1_g00009.1, Rsa1.0_00915.1_g00008.1, Rsa1.0_00916.1_g00005.1, Rsa1.0_00916.1_g00006.1, Rsa1.0_00917.1_g00006.1, Rsa1.0_00920.1_g00002.1, Rsa1.0_00920.1_g00017.1, Rsa1.0_00928.1_g00008.1, Rsa1.0_00936.1_g00002.1, Rsa1.0_00940.1_g00019.1, Rsa1.0_00944.1_g00007.1, Rsa1.0_00973.1_g00008.1, Rsa1.0_00990.1_g00010.1, Rsa1.0_00990.1_g00013.1, Rsa1.0_01007.1_g00009.1, Rsa1.0_01022.1_g00006.1, Rsa1.0_01022.1_g00007.1, Rsa1.0_01043.1_g00001.1, Rsa1.0_01048.1_g00008.1, Rsa1.0_01049.1_g00009.1, Rsa1.0_01052.1_g00005.1, Rsa1.0_01058.1_g00004.1, Rsa1.0_01058.1_g00005.1, Rsa1.0_01061.1_g00004.1, Rsa1.0_01061.1_g00005.1,
Rsa1.0_01067.1_g00001.1, Rsa1.0_01068.1_g00004.1, Rsa1.0_01076.1_g00009.1, Rsa1.0_01076.1_g00010.1, Rsa1.0_01079.1_g00003.1, Rsa1.0_01080.1_g00003.1, Rsa1.0_01081.1_g00027.1, Rsa1.0_01104.1_g00005.1, Rsa1.0_01112.1_g00010.1, Rsa1.0_01113.1_g00003.1, Rsa1.0_01119.1_g00011.1, Rsa1.0_01148.1_g00008.1, Rsa1.0_01157.1_g00009.1, Rsa1.0_01170.1_g00015.1, Rsa1.0_01182.1_g00001.1, Rsa1.0_01185.1_g00009.1, Rsa1.0_01191.1_g00003.1, Rsa1.0_01191.1_g00004.1, Rsa1.0_01196.1_g00006.1, Rsa1.0_01196.1_g00007.1, Rsa1.0_01200.1_g00008.1, Rsa1.0_01204.1_g00002.1, Rsa1.0_01210.1_g00005.1, Rsa1.0_01214.1_g00003.1, Rsa1.0_01217.1_g00004.1,
Rsa1.0_01231.1_g00006.1, Rsa1.0_01245.1_g00003.1, Rsa1.0_01248.1_g00009.1, Rsa1.0_01251.1_g00009.1, Rsa1.0_01258.1_g00005.1, Rsa1.0_01266.1_g00004.1, Rsa1.0_01273.1_g00002.1, Rsa1.0_01300.1_g00010.1, Rsa1.0_01322.1_g00003.1, Rsa1.0_01326.1_g00010.1, Rsa1.0_01335.1_g00002.1, Rsa1.0_01344.1_g00009.1, Rsa1.0_01348.1_g00002.1, Rsa1.0_01369.1_g00002.1, Rsa1.0_01386.1_g00007.1, Rsa1.0_01420.1_g00002.1, Rsa1.0_01435.1_g00002.1, Rsa1.0_01448.1_g00006.1, Rsa1.0_01448.1_g00011.1, Rsa1.0_01457.1_g00003.1, Rsa1.0_01472.1_g00008.1, Rsa1.0_01474.1_g00007.1, Rsa1.0_01476.1_g00011.1, Rsa1.0_01478.1_g00001.1, Rsa1.0_01478.1_g00002.1,
Rsa1.0_01491.1_g00006.1, Rsa1.0_01504.1_g00013.1, Rsa1.0_01529.1_g00006.1, Rsa1.0_01546.1_g00005.1, Rsa1.0_01546.1_g00007.1, Rsa1.0_01553.1_g00012.1, Rsa1.0_01555.1_g00003.1, Rsa1.0_01556.1_g00002.1, Rsa1.0_01559.1_g00010.1, Rsa1.0_01559.1_g00011.1, Rsa1.0_01571.1_g00002.1, Rsa1.0_01571.1_g00004.1, Rsa1.0_01590.1_g00002.1, Rsa1.0_01591.1_g00011.1, Rsa1.0_01591.1_g00012.1, Rsa1.0_01605.1_g00003.1, Rsa1.0_01610.1_g00002.1, Rsa1.0_01634.1_g00003.1, Rsa1.0_01637.1_g00003.1, Rsa1.0_01639.1_g00004.1, Rsa1.0_01656.1_g00006.1, Rsa1.0_01717.1_g00007.1, Rsa1.0_01724.1_g00006.1, Rsa1.0_01735.1_g00002.1, Rsa1.0_01749.1_g00001.1,
Rsa1.0_01763.1_g00004.1, Rsa1.0_01763.1_g00005.1, Rsa1.0_01766.1_g00003.1, Rsa1.0_01777.1_g00002.1, Rsa1.0_01789.1_g00002.1, Rsa1.0_01798.1_g00009.1, Rsa1.0_01841.1_g00003.1, Rsa1.0_01865.1_g00004.1, Rsa1.0_01865.1_g00007.1, Rsa1.0_01878.1_g00005.1, Rsa1.0_01881.1_g00005.1, Rsa1.0_01887.1_g00006.1, Rsa1.0_01899.1_g00003.1, Rsa1.0_01899.1_g00006.1, Rsa1.0_01905.1_g00005.1, Rsa1.0_01916.1_g00008.1, Rsa1.0_01924.1_g00001.1, Rsa1.0_01930.1_g00002.1, Rsa1.0_01936.1_g00006.1, Rsa1.0_01936.1_g00007.1, Rsa1.0_01949.1_g00008.1, Rsa1.0_01954.1_g00005.1, Rsa1.0_01958.1_g00008.1, Rsa1.0_01960.1_g00007.1, Rsa1.0_01961.1_g00001.1,
Rsa1.0_01964.1_g00006.1, Rsa1.0_01965.1_g00006.1, Rsa1.0_01975.1_g00011.1, Rsa1.0_01978.1_g00010.1, Rsa1.0_01983.1_g00005.1, Rsa1.0_01983.1_g00007.1, Rsa1.0_01984.1_g00006.1, Rsa1.0_02007.1_g00002.1, Rsa1.0_02028.1_g00003.1, Rsa1.0_02041.1_g00010.1, Rsa1.0_02046.1_g00009.1, Rsa1.0_02079.1_g00009.1, Rsa1.0_02079.1_g00010.1, Rsa1.0_02083.1_g00005.1, Rsa1.0_02089.1_g00009.1, Rsa1.0_02116.1_g00004.1, Rsa1.0_02158.1_g00004.1, Rsa1.0_02165.1_g00002.1, Rsa1.0_02168.1_g00003.1, Rsa1.0_02173.1_g00003.1, Rsa1.0_02178.1_g00009.1, Rsa1.0_02192.1_g00003.1, Rsa1.0_02196.1_g00002.1, Rsa1.0_02197.1_g00002.1, Rsa1.0_02201.1_g00006.1,
Rsa1.0_02201.1_g00007.1, Rsa1.0_02204.1_g00005.1, Rsa1.0_02228.1_g00010.1, Rsa1.0_02236.1_g00004.1, Rsa1.0_02236.1_g00005.1, Rsa1.0_02244.1_g00003.1, Rsa1.0_02246.1_g00005.1, Rsa1.0_02248.1_g00002.1, Rsa1.0_02253.1_g00003.1, Rsa1.0_02253.1_g00004.1, Rsa1.0_02329.1_g00003.1, Rsa1.0_02359.1_g00006.1, Rsa1.0_02373.1_g00005.1, Rsa1.0_02398.1_g00006.1, Rsa1.0_02413.1_g00004.1, Rsa1.0_02431.1_g00005.1, Rsa1.0_02431.1_g00006.1, Rsa1.0_02456.1_g00006.1, Rsa1.0_02493.1_g00005.1, Rsa1.0_02506.1_g00002.1, Rsa1.0_02529.1_g00006.1, Rsa1.0_02541.1_g00002.1, Rsa1.0_02544.1_g00004.1, Rsa1.0_02559.1_g00002.1, Rsa1.0_02562.1_g00004.1,
Rsa1.0_02605.1_g00005.1, Rsa1.0_02605.1_g00007.1, Rsa1.0_02616.1_g00001.1, Rsa1.0_02621.1_g00004.1, Rsa1.0_02621.1_g00005.1, Rsa1.0_02625.1_g00003.1, Rsa1.0_02625.1_g00004.1, Rsa1.0_02642.1_g00004.1, Rsa1.0_02648.1_g00009.1, Rsa1.0_02649.1_g00003.1, Rsa1.0_02658.1_g00001.1, Rsa1.0_02667.1_g00003.1, Rsa1.0_02680.1_g00002.1, Rsa1.0_02707.1_g00003.1, Rsa1.0_02733.1_g00001.1, Rsa1.0_02735.1_g00002.1, Rsa1.0_02750.1_g00004.1, Rsa1.0_02792.1_g00002.1, Rsa1.0_02798.1_g00003.1, Rsa1.0_02803.1_g00007.1, Rsa1.0_02807.1_g00006.1, Rsa1.0_02813.1_g00004.1, Rsa1.0_02848.1_g00003.1, Rsa1.0_02852.1_g00002.1, Rsa1.0_02854.1_g00003.1,
Rsa1.0_02854.1_g00004.1, Rsa1.0_02856.1_g00002.1, Rsa1.0_02871.1_g00001.1, Rsa1.0_02873.1_g00002.1, Rsa1.0_02888.1_g00001.1, Rsa1.0_02888.1_g00002.1, Rsa1.0_02888.1_g00006.1, Rsa1.0_02893.1_g00004.1, Rsa1.0_02903.1_g00001.1, Rsa1.0_02905.1_g00001.1, Rsa1.0_02914.1_g00002.1, Rsa1.0_02931.1_g00001.1, Rsa1.0_02931.1_g00002.1, Rsa1.0_02943.1_g00003.1, Rsa1.0_02969.1_g00005.1, Rsa1.0_02991.1_g00008.1, Rsa1.0_02991.1_g00009.1, Rsa1.0_03028.1_g00004.1, Rsa1.0_03037.1_g00008.1, Rsa1.0_03050.1_g00003.1, Rsa1.0_03055.1_g00002.1, Rsa1.0_03105.1_g00002.1, Rsa1.0_03113.1_g00003.1, Rsa1.0_03149.1_g00002.1, Rsa1.0_03168.1_g00005.1,
Rsa1.0_03177.1_g00005.1, Rsa1.0_03188.1_g00002.1, Rsa1.0_03198.1_g00002.1, Rsa1.0_03249.1_g00008.1, Rsa1.0_03271.1_g00002.1, Rsa1.0_03335.1_g00001.1, Rsa1.0_03337.1_g00004.1, Rsa1.0_03344.1_g00001.1, Rsa1.0_03356.1_g00002.1, Rsa1.0_03396.1_g00001.1, Rsa1.0_03518.1_g00002.1, Rsa1.0_03541.1_g00004.1, Rsa1.0_03541.1_g00005.1, Rsa1.0_03545.1_g00003.1, Rsa1.0_03581.1_g00002.1, Rsa1.0_03590.1_g00001.1, Rsa1.0_03590.1_g00005.1, Rsa1.0_03601.1_g00003.1, Rsa1.0_03771.1_g00001.1, Rsa1.0_03771.1_g00002.1, Rsa1.0_03834.1_g00005.1, Rsa1.0_03846.1_g00003.1, Rsa1.0_03853.1_g00005.1, Rsa1.0_03853.1_g00006.1, Rsa1.0_03863.1_g00003.1,
Rsa1.0_03906.1_g00003.1, Rsa1.0_03940.1_g00003.1, Rsa1.0_03944.1_g00003.1, Rsa1.0_03955.1_g00003.1, Rsa1.0_03955.1_g00004.1, Rsa1.0_04010.1_g00001.1, Rsa1.0_04022.1_g00001.1, Rsa1.0_04026.1_g00002.1, Rsa1.0_04063.1_g00002.1, Rsa1.0_04123.1_g00004.1, Rsa1.0_04138.1_g00003.1, Rsa1.0_04161.1_g00002.1, Rsa1.0_04161.1_g00003.1, Rsa1.0_04201.1_g00001.1, Rsa1.0_04201.1_g00002.1, Rsa1.0_04223.1_g00004.1, Rsa1.0_04318.1_g00002.1, Rsa1.0_04393.1_g00002.1, Rsa1.0_04396.1_g00002.1, Rsa1.0_04396.1_g00003.1, Rsa1.0_04520.1_g00002.1, Rsa1.0_04533.1_g00001.1, Rsa1.0_04576.1_g00001.1, Rsa1.0_04576.1_g00002.1, Rsa1.0_04577.1_g00001.1,
Rsa1.0_04626.1_g00003.1, Rsa1.0_04741.1_g00001.1, Rsa1.0_04756.1_g00002.1, Rsa1.0_04817.1_g00003.1, Rsa1.0_04857.1_g00002.1, Rsa1.0_04955.1_g00002.1, Rsa1.0_05027.1_g00001.1, Rsa1.0_05070.1_g00006.1, Rsa1.0_05144.1_g00001.1, Rsa1.0_05383.1_g00003.1, Rsa1.0_05506.1_g00002.1, Rsa1.0_05586.1_g00001.1, Rsa1.0_05594.1_g00002.1, Rsa1.0_05603.1_g00002.1, Rsa1.0_05603.1_g00003.1, Rsa1.0_05623.1_g00002.1, Rsa1.0_05699.1_g00001.1, Rsa1.0_05779.1_g00003.1, Rsa1.0_05867.1_g00003.1, Rsa1.0_05995.1_g00002.1, Rsa1.0_06053.1_g00001.1, Rsa1.0_06213.1_g00002.1, Rsa1.0_06228.1_g00001.1, Rsa1.0_06242.1_g00002.1, Rsa1.0_06262.1_g00001.1,
Rsa1.0_06306.1_g00001.1, Rsa1.0_06333.1_g00001.1, Rsa1.0_06388.1_g00002.1, Rsa1.0_06421.1_g00002.1, Rsa1.0_06549.1_g00001.1, Rsa1.0_06597.1_g00002.1, Rsa1.0_06602.1_g00002.1, Rsa1.0_06637.1_g00001.1, Rsa1.0_06712.1_g00001.1, Rsa1.0_06793.1_g00003.1, Rsa1.0_06900.1_g00005.1, Rsa1.0_07996.1_g00003.1, Rsa1.0_07996.1_g00004.1
